MapMan bin: Carbohydrate metabolism > plastidial glycolysis
Species: Sequoiadendron giganteum
Database: MapMan bin assignment (PLAZA 5.0)
Identifier: 3.12
Parent bin: Carbohydrate metabolism
Child terms with annotated genes: Carbohydrate metabolism > plastidial glycolysis > fructose-1,6-bisphosphate aldolase (1); Carbohydrate metabolism > plastidial glycolysis > glyceraldehyde 3-phosphate dehydrogenase (1); Carbohydrate metabolism > plastidial glycolysis > phosphoglycerate mutase (2); Carbohydrate metabolism > plastidial glycolysis > pyruvate kinase (2)

Carbohydrate metabolism > plastidial glycolysis > fructose-1,6-bisphosphate aldolase (1):
SEGI_40439

Carbohydrate metabolism > plastidial glycolysis > glyceraldehyde 3-phosphate dehydrogenase (1):
SEGI_10905

Carbohydrate metabolism > plastidial glycolysis > phosphoglycerate mutase (2):
SEGI_08594, SEGI_13859

Carbohydrate metabolism > plastidial glycolysis > pyruvate kinase (2):
SEGI_10923, SEGI_40164
